MapMan bin: RNA biosynthesis > transcriptional regulation > Homeobox  transcription factor superfamily > transcription factor (WOX)
Species: Helianthus annuus
Database: MapMan bin assignment (PLAZA 5.0)
Identifier: 15.5.3.6
Parent bin: RNA biosynthesis > transcriptional regulation > Homeobox  transcription factor superfamily

Genes assigned to this bin (16):
- HanXRQChr00c0167g0572241
- HanXRQChr04g0103221
- HanXRQChr05g0134811
- HanXRQChr05g0143801
- HanXRQChr08g0230591
- HanXRQChr09g0267431
- HanXRQChr11g0330491
- HanXRQChr12g0381151
- HanXRQChr14g0441361
- HanXRQChr14g0460001
- HanXRQChr15g0483411
- HanXRQChr16g0509031
- HanXRQChr16g0518541
- HanXRQChr16g0531481
- HanXRQChr16g0531891
- HanXRQChr17g0561751
